Pathway: Peptidoglycan biosynthesis - Halobacillus naozhouensis
KEGG pathway hnz00550
Organism: Halobacillus naozhouensis (Prokaryotes > Bacteria > Bacilli > Halobacillus)
Genes are placed on KEGG's reference pathway by orthology. The organism may not use every step.
Class: Metabolism > Glycan biosynthesis and metabolism

[Reactions]
- UDP-N-acetyl-alpha-D-glucosamine => UDP-N-acetyl-3-(1-carboxyvinyl)-D-glucosamine. Phosphoenolpyruvate + UDP-N-acetyl-alpha-D-glucosamine <=> UDP-N-acetyl-3-(1-carboxyvinyl)-D-glucosamine + Orthophosphate (R00660, EC 2.5.1.7). Catalysed by UDP-N-acetylglucosamine 1-carboxyvinyltransferase: murA (P9989_18670), P9989_18820.
- UDP-N-acetyl-3-(1-carboxyvinyl)-D-glucosamine => UDP-N-acetylmuramate. UDP-N-acetylmuramate + NAD+ <=> UDP-N-acetyl-3-(1-carboxyvinyl)-D-glucosamine + NADH + H+ (R03191, EC 1.3.1.98). Catalysed by UDP-N-acetylmuramate dehydrogenase: murB (P9989_15135).
- UDP-N-acetylmuramate => UDP-N-acetylmuramoyl-L-alanine. ATP + UDP-N-acetylmuramate + L-Alanine <=> ADP + Orthophosphate + UDP-N-acetylmuramoyl-L-alanine (R03193, EC 6.3.2.8). Catalysed by UDP-N-acetylmuramate--alanine ligase: murC (P9989_14150).
- UDP-N-acetylmuramoyl-L-alanine => UDP-N-acetylmuramoyl-L-alanyl-D-glutamate. ATP + UDP-N-acetylmuramoyl-L-alanine + D-Glutamate <=> ADP + Orthophosphate + UDP-N-acetylmuramoyl-L-alanyl-D-glutamate (R02783, EC 6.3.2.9). Catalysed by UDP-N-acetylmuramoylalanine--D-glutamate ligase: murD (P9989_09920).
- UDP-N-acetylmuramoyl-L-alanyl-gamma-D-glutamyl-L-lysine + D-Alanyl-D-alanine => UDPMurNAc(oyl-L-Ala-D-gamma-Glu-L-Lys-D-Ala-D-Ala). ATP + UDP-N-acetylmuramoyl-L-alanyl-gamma-D-glutamyl-L-lysine + D-Alanyl-D-alanine <=> ADP + Orthophosphate + UDPMurNAc(oyl-L-Ala-D-gamma-Glu-L-Lys-D-Ala-D-Ala) (R04573, EC 6.3.2.10). Catalysed by UDP-N-acetylmuramoyl-tripeptide--D-alanyl-D-alanine ligase: murF (P9989_09910).
- UDPMurNAc(oyl-L-Ala-D-gamma-Glu-L-Lys-D-Ala-D-Ala) + di-trans,poly-cis-Undecaprenyl phosphate => MurAc(oyl-L-Ala-D-gamma-Glu-L-Lys-D-Ala-D-Ala)-diphospho-undecaprenol. UDPMurNAc(oyl-L-Ala-D-gamma-Glu-L-Lys-D-Ala-D-Ala) + di-trans,poly-cis-Undecaprenyl phosphate <=> UMP + MurAc(oyl-L-Ala-D-gamma-Glu-L-Lys-D-Ala-D-Ala)-diphospho-undecaprenol (R05629, EC 2.7.8.13). Catalysed by phospho-N-acetylmuramoyl-pentapeptide-transferase: mraY (P9989_09915).
- MurAc(oyl-L-Ala-D-gamma-Glu-L-Lys-D-Ala-D-Ala)-diphospho-undecaprenol => Undecaprenyl-diphospho-N-acetylmuramoyl-(N-acetylglucosamine)-L-alanyl-gamma-D-glutamyl-L-lysyl-D-alanyl-D-alanine. MurAc(oyl-L-Ala-D-gamma-Glu-L-Lys-D-Ala-D-Ala)-diphospho-undecaprenol + UDP-N-acetyl-alpha-D-glucosamine <=> Undecaprenyl-diphospho-N-acetylmuramoyl-(N-acetylglucosamine)-L-alanyl-gamma-D-glutamyl-L-lysyl-D-alanyl-D-alanine + UDP (R05662, EC 2.4.1.227). Catalysed by UDP-N-acetylglucosamine--N-acetylmuramyl-(pentapeptide) pyrophosphoryl-undecaprenol N-acetylglucosamine transferase: P9989_06310.
- UDP-N-acetylmuramoyl-L-alanyl-D-glutamate => UDP-N-acetylmuramoyl-L-alanyl-gamma-D-glutamyl-meso-2,6-diaminopimelate. ATP + UDP-N-acetylmuramoyl-L-alanyl-D-glutamate + meso-2,6-Diaminoheptanedioate <=> ADP + Orthophosphate + UDP-N-acetylmuramoyl-L-alanyl-gamma-D-glutamyl-meso-2,6-diaminopimelate (R02788, EC 6.3.2.13). Catalysed by UDP-N-acetylmuramoyl-L-alanyl-D-glutamate--2,6-diaminopimelate ligase: P9989_09905, P9989_01360, P9989_01370, P9989_01695.
- UDP-N-acetylmuramoyl-L-alanyl-gamma-D-glutamyl-meso-2,6-diaminopimelate + D-Alanyl-D-alanine => UDP-N-acetylmuramoyl-L-alanyl-D-glutamyl-6-carboxy-L-lysyl-D-alanyl-D-alanine. ATP + UDP-N-acetylmuramoyl-L-alanyl-gamma-D-glutamyl-meso-2,6-diaminopimelate + D-Alanyl-D-alanine <=> ADP + Orthophosphate + UDP-N-acetylmuramoyl-L-alanyl-D-glutamyl-6-carboxy-L-lysyl-D-alanyl-D-alanine (R04617, EC 6.3.2.10). Catalysed by UDP-N-acetylmuramoyl-tripeptide--D-alanyl-D-alanine ligase: murF.
- UDP-N-acetylmuramoyl-L-alanyl-D-glutamyl-6-carboxy-L-lysyl-D-alanyl-D-alanine + di-trans,poly-cis-Undecaprenyl phosphate => Undecaprenyl-diphospho-N-acetylmuramoyl-L-alanyl-D-glutamyl-meso-2,6-diaminopimeloyl-D-alanyl-D-alanine. UDP-N-acetylmuramoyl-L-alanyl-D-glutamyl-6-carboxy-L-lysyl-D-alanyl-D-alanine + di-trans,poly-cis-Undecaprenyl phosphate <=> UMP + Undecaprenyl-diphospho-N-acetylmuramoyl-L-alanyl-D-glutamyl-meso-2,6-diaminopimeloyl-D-alanyl-D-alanine (R05630, EC 2.7.8.13). Catalysed by phospho-N-acetylmuramoyl-pentapeptide-transferase: mraY.
- Undecaprenyl-diphospho-N-acetylmuramoyl-L-alanyl-D-glutamyl-meso-2,6-diaminopimeloyl-D-alanyl-D-alanine => Undecaprenyl-diphospho-N-acetylmuramoyl-(N-acetylglucosamine)-L-alanyl-D-glutamyl-meso-2,6-diaminopimeloyl-D-alanyl-D-alanine. Undecaprenyl-diphospho-N-acetylmuramoyl-L-alanyl-D-glutamyl-meso-2,6-diaminopimeloyl-D-alanyl-D-alanine + UDP-N-acetyl-alpha-D-glucosamine <=> Undecaprenyl-diphospho-N-acetylmuramoyl-(N-acetylglucosamine)-L-alanyl-D-glutamyl-meso-2,6-diaminopimeloyl-D-alanyl-D-alanine + UDP (R05032, EC 2.4.1.227). Catalysed by UDP-N-acetylglucosamine--N-acetylmuramyl-(pentapeptide) pyrophosphoryl-undecaprenol N-acetylglucosamine transferase: P9989_06310.
- UDP-N-acetyl-3-(1-carboxyvinyl)-D-glucosamine => UDP-N-acetylmuramate. UDP-N-acetylmuramate + NADP+ <=> UDP-N-acetyl-3-(1-carboxyvinyl)-D-glucosamine + NADPH + H+ (R03192, EC 1.3.1.98). Catalysed by UDP-N-acetylmuramate dehydrogenase: murB.
- D-Alanine <=> D-Alanyl-D-alanine. ATP + 2 D-Alanine <=> ADP + Orthophosphate + D-Alanyl-D-alanine (R01150, EC 6.3.2.4). Catalysed by D-alanine-D-alanine ligase: P9989_11975.
- di-trans,poly-cis-Undecaprenol => di-trans,poly-cis-Undecaprenyl phosphate. ATP + di-trans,poly-cis-Undecaprenol <=> ADP + di-trans,poly-cis-Undecaprenyl phosphate (R05626, EC 2.7.1.66). Catalysed by undecaprenol kinase: P9989_12885.
- trans,trans-Farnesyl diphosphate => di-trans,poly-cis-Undecaprenyl diphosphate. trans,trans-Farnesyl diphosphate + 8 Isopentenyl diphosphate <=> di-trans,poly-cis-Undecaprenyl diphosphate + 8 Diphosphate (R06447, EC 2.5.1.31). Catalysed by undecaprenyl diphosphate synthase: P9989_10560.
- di-trans,poly-cis-Undecaprenyl diphosphate => di-trans,poly-cis-Undecaprenyl phosphate. di-trans,poly-cis-Undecaprenyl diphosphate + H2O <=> di-trans,poly-cis-Undecaprenyl phosphate + Orthophosphate (R05627, EC 3.6.1.27). Catalysed by undecaprenyl-diphosphatase: P9989_06800, P9989_07260, P9989_14665.

[Other genes on the map]
- P9989_11680: PBP1A family penicillin-binding protein [K05366; EC 2.4.99.28, 3.4.16.4]
- P9989_06940: PBP1A family penicillin-binding protein [K12555; EC 2.4.99.28, 3.4.16.4]
- P9989_18930: transglycosylase domain-containing protein [K21464; EC 2.4.99.28, 3.4.16.4]
- P9989_09895: penicillin-binding protein [K08724]
- P9989_09900: stage V sporulation protein D [K08384]
- P9989_12730: penicillin-binding protein 2 [K21465]
- P9989_12085: D-alanyl-D-alanine carboxypeptidase [K07258; EC 3.4.16.4]
- P9989_12180: D-alanyl-D-alanine carboxypeptidase [K07258; EC 3.4.16.4]
- P9989_15485: D-alanyl-D-alanine carboxypeptidase [K07258; EC 3.4.16.4]
- P9989_00045: serine hydrolase [K07258; EC 3.4.16.4]
- P9989_06670: M15 family metallopeptidase [K07260; EC 3.4.17.14]
- P9989_14090: transglycosylase domain-containing protein [K03693]
